# Fructose and mannose metabolism - Salinigranum rubrum
KEGG pathway srub00051
Organism: Salinigranum rubrum (Prokaryotes > Archaea > Methanobacteriota > Salinigranum)
Genes are placed on KEGG's reference pathway by orthology. The organism may not use every step.
Class: Metabolism > Carbohydrate metabolism

[Reactions]
  D-Mannose 6-phosphate <=> D-Mannose 1-phosphate (R01818, EC 5.4.2.8). Catalysed by phosphomannomutase / phosphoglucomutase: glmM (C2R22_20720).
  D-Fructose => D-Fructose 6-phosphate. ATP + D-Fructose <=> ADP + D-Fructose 6-phosphate (R00760, EC 2.7.1.4). Catalysed by fructokinase: C2R22_07660.
  D-Fructose 1,6-bisphosphate => D-Fructose 6-phosphate. D-Fructose 1,6-bisphosphate + H2O <=> D-Fructose 6-phosphate + Orthophosphate (R00762, EC 3.1.3.11). Catalysed by fructose-1,6-bisphosphatase I: C2R22_08905.
  D-Fructose 1,6-bisphosphate <=> D-Glyceraldehyde 3-phosphate. D-Fructose 1,6-bisphosphate <=> Glycerone phosphate + D-Glyceraldehyde 3-phosphate (R01068, EC 4.1.2.13). Catalysed by fructose-bisphosphate aldolase, class II: C2R22_00810, C2R22_08435; fructose-bisphosphate aldolase, class I: C2R22_15160; fructose-bisphosphate aldolase / 2-amino-3,7-dideoxy-D-threo-hept-6-ulosonate synthase: C2R22_04735.
  D-Glyceraldehyde 3-phosphate <=> Glycerone phosphate (R01015, EC 5.3.1.1). Catalysed by triosephosphate isomerase (TIM): tpiA (C2R22_08290).
  D-Fructose => D-Fructose 1-phosphate. ATP + D-Fructose <=> ADP + D-Fructose 1-phosphate (R00866, EC 2.7.1.3). Catalysed by ketohexokinase: C2R22_15080.
  D-Fructose 1-phosphate <=> Glycerone phosphate + D-Glyceraldehyde (R02568, EC 4.1.2.13). Catalysed by fructose-bisphosphate aldolase, class II: C2R22_00810, C2R22_08435; fructose-bisphosphate aldolase, class I: C2R22_15160; fructose-bisphosphate aldolase / 2-amino-3,7-dideoxy-D-threo-hept-6-ulosonate synthase: C2R22_04735.
  D-Fructose 1-phosphate => D-Fructose 1,6-bisphosphate. ATP + D-Fructose 1-phosphate <=> ADP + D-Fructose 1,6-bisphosphate (R13203, EC 2.7.1.56). Catalysed by 1-phosphofructokinase: C2R22_15320.
  D-Fructose => D-Fructose 1-phosphate. Protein N(pi)-phospho-L-histidine + D-Fructose <=> Protein histidine + D-Fructose 1-phosphate (R03232, EC 2.7.1.202). Catalysed by fructose PTS system EIIA component: C2R22_09120, C2R22_15330; fructose PTS system EIIB component: C2R22_09110; fructose PTS system EIIBC or EIIC component: C2R22_09125, C2R22_15325.
  D-Sorbitol <=> D-Fructose. D-Sorbitol + NAD+ <=> D-Fructose + NADH + H+ (R00875, EC 1.1.1.14). Catalysed by L-iditol 2-dehydrogenase: C2R22_01215, C2R22_19635.
